# Starch and sucrose metabolism - Flavobacterium endoglycinae
KEGG pathway fen00500
Organism: Flavobacterium endoglycinae (Prokaryotes > Bacteria > Bacteroidota > Flavobacterium)
Genes are placed on KEGG's reference pathway by orthology. The organism may not use every step.
Class: Metabolism > Carbohydrate metabolism

## Glycogen biosynthesis, glucose-1P => glycogen/starch (module M00854, complete in this genome)
Step 1: D-Glucose 1-phosphate => UDP-glucose. Reaction R00289. No gene is listed for this step.
Step 2: UDP-glucose => Amylose. Reaction R00292. No gene is listed for this step.
Step 3: From the substrate of step 1: D-Glucose 1-phosphate => ADP-glucose. ATP + D-Glucose 1-phosphate <=> Diphosphate + ADP-glucose (R00948, EC 2.7.7.27). Catalysed by glucose-1-phosphate adenylyltransferase: J0383_22335.
Step 4: ADP-glucose => Amylose. ADP-glucose + Amylose <=> ADP + Amylose (R02421, EC 2.4.1.21). Catalysed by starch synthase: J0383_12055, J0383_22330.
Step 5: Amylose <=> Starch (R02110, EC 2.4.1.18). Catalysed by 1,4-alpha-glucan branching enzyme: glgB (J0383_22340).

## Further reactions
  D-Glucose 1-phosphate <=> D-Glucose 6-phosphate (R08639, EC 5.4.2.2). Catalysed by phosphoglucomutase: J0383_15415.
  alpha,alpha-Trehalose => D-Glucose. alpha,alpha-Trehalose + H2O <=> 2 D-Glucose (R00010, EC 3.2.1.28). Catalysed by alpha,alpha-trehalase: J0383_09770.
  beta-D-Glucose 1-phosphate <=> D-Glucose 6-phosphate (R11310, EC 5.4.2.6). Catalysed by beta-phosphoglucomutase: pgmB (J0383_08910).
  D-Glucose 6-phosphate <=> D-Fructose 6-phosphate (R00771, EC 5.3.1.9). Catalysed by glucose-6-phosphate isomerase: pgi (J0383_12460).
  Cellobiose => D-Glucose. Cellobiose + H2O <=> 2 D-Glucose (R00306, EC 3.2.1.21). Catalysed by beta-glucosidase: J0383_01185, bglX (J0383_01800), J0383_05025, J0383_05080, J0383_05365, J0383_08040, J0383_12290, bglX (J0383_16450), J0383_17175, bglX (J0383_21890), J0383_23570; beta-glucosidase: J0383_16940.
  Cellulose => Cellodextrin. Cellulose + H2O <=> Cellulose + Cellodextrin (R11307, EC 3.2.1.4). Catalysed by endoglucanase: J0383_12295, J0383_16515, J0383_23605.
  Cellodextrin => Cellobiose + D-Glucose. Cellodextrin + (n-2) H2O <=> (n-2) D-Glucose + Cellobiose (R02887, EC 3.2.1.21). Catalysed by beta-glucosidase: J0383_01185, bglX, J0383_05025, J0383_05080, J0383_05365, J0383_08040, J0383_12290, J0383_17175, J0383_23570; beta-glucosidase: J0383_16940.
  Cellodextrin <=> Cellobiose (R11308, EC 3.2.1.4). Catalysed by endoglucanase: J0383_12295, J0383_16515, J0383_23605.
  Starch => D-Glucose. Starch + H2O <=> D-Glucose + Starch (R01790, EC 3.2.1.3). Catalysed by glucan 1,4-alpha-glucosidase: J0383_08920, J0383_10145.
  Starch <=> Dextrin + Maltose (R02112, EC 3.2.1.1). Catalysed by alpha-amylase: J0383_05795, J0383_08940.
  Maltose => D-Glucose. Maltose + H2O <=> 2 D-Glucose (R00028, EC 3.2.1.20). Catalysed by alpha-glucosidase: J0383_12280, J0383_20005, J0383_22115, J0383_22345, J0383_23575.
  Maltose => D-Glucose + beta-D-Glucose 1-phosphate. Maltose + Orthophosphate <=> D-Glucose + beta-D-Glucose 1-phosphate (R01555, EC 2.4.1.8). Catalysed by maltose phosphorylase: J0383_08915.
  Dextrin => D-Glucose. Dextrin + H2O <=> D-Glucose + Dextrin (R01791, EC 3.2.1.3). Catalysed by glucan 1,4-alpha-glucosidase: J0383_08920, J0383_10145.
  Maltodextrin => Maltose. Maltodextrin + H2O <=> Maltose (R11262, EC 3.2.1.1). Catalysed by alpha-amylase: J0383_05795, J0383_08940.
  UDP-glucose => Sucrose 6'-phosphate. UDP-glucose + D-Fructose 6-phosphate <=> UDP + Sucrose 6'-phosphate (R00766, EC 2.4.1.14). Catalysed by sucrose-phosphate synthase: J0383_21685.
  Sucrose => D-Glucose + D-Fructose. Sucrose + H2O <=> D-Fructose + D-Glucose (R00801, EC 3.2.1.20, 3.2.1.26). Catalysed by alpha-glucosidase: J0383_12280, J0383_20005, J0383_22115, J0383_22345, J0383_23575; beta-fructofuranosidase: J0383_21690.
  D-Fructose => D-Fructose 6-phosphate. ATP + D-Fructose <=> ADP + D-Fructose 6-phosphate (R00760, EC 2.7.1.4). Catalysed by fructokinase: J0383_20540.
  Sucrose 6-phosphate => D-Fructose + D-Glucose 6-phosphate. Sucrose 6-phosphate + H2O <=> D-Fructose + D-Glucose 6-phosphate (R03921, EC 3.2.1.26). Catalysed by beta-fructofuranosidase: J0383_21690.
  beta-D-Glucoside => D-Glucose. beta-D-Glucoside + H2O <=> D-Glucose + ROH (R03527, EC 3.2.1.21). Catalysed by beta-glucosidase: J0383_01185, bglX, J0383_05025, J0383_05080, J0383_05365, J0383_08040, J0383_12290, J0383_17175, J0383_23570; beta-glucosidase: J0383_16940.

## Compounds on the reference map, across all species
UDP-glucose; D-Glucose; D-Fructose 6-phosphate; Sucrose; D-Glucose 6-phosphate; D-Fructose; D-Glucose 1-phosphate; Cellobiose; Maltose; Isomaltose; Starch; Dextran; GDP-glucose; ADP-glucose; CDP-glucose; beta-D-Glucose 1-phosphate; alpha,alpha'-Trehalose 6-phosphate; Amylose; Dextrin; Cellulose; beta-D-Glucoside; 1,3-beta-D-Glucan; Cyclomaltodextrin; alpha,alpha-Trehalose; alpha-D-Glucose 1,6-bisphosphate; Levanbiose; Cellodextrin; Maltodextrin; Sucrose 6'-phosphate; Maltose 6'-phosphate; (2,1-beta-D-Fructosyl)n; 6-Phospho-beta-D-glucosyl-(1,4)-D-glucose; 3-Ketosucrose; Levan; 1-alpha-D-[(1->4)-alpha-D-Glucosyl](n-1)-alpha-D-glucopyranoside; Sucrose 6-phosphate; alpha-Maltose 1-phosphate

## Modules complete in this genome
  Glycogen biosynthesis, glucose-1P => glycogen/starch (M00854)

## Related pathways
  Glycolysis / Gluconeogenesis; Amino sugar and nucleotide sugar metabolism
